A KEGG organism pathway
Organism: Chthonomonas calidirosea (Prokaryotes > Bacteria > Armatimonadota > Chthonomonas)
Genes are placed on KEGG's reference pathway by orthology. The organism may not use every step.

Genes:
- CCALI_00459: RNA-binding protein Hfq [K03666]
- CCALI_00911: anthranilate synthase, component I [K01657; EC 4.1.3.27]
- CCALI_00418: amino acid/amide ABC transporter substrate-binding protein, HAAT family (TC 3.A.1.4.-) [K01999]
- CCALI_00419: amino acid/amide ABC transporter membrane protein 1, HAAT family (TC 3.A.1.4.-) [K01997]
- CCALI_00420: ABC-type branched-chain amino acid transport systems, ATPase component [K01995]
- CCALI_00421: amino acid/amide ABC transporter ATP-binding protein 2, HAAT family (TC 3.A.1.4.-) [K01996]
- CCALI_00336: Long-chain acyl-CoA synthetases (AMP-forming) [K01897; EC 6.2.1.3]
- CCALI_01176: Acyl-CoA synthetases (AMP-forming)/AMP-acid ligases II [K01897; EC 6.2.1.3]
- CCALI_01952: Acyl-CoA synthetases (AMP-forming)/AMP-acid ligases II [K01897; EC 6.2.1.3]
- CCALI_01115: cAMP-binding proteins-catabolite gene activator and regulatory subunit of cAMP-dependent protein kinases [K10914]
- CCALI_00796: riboflavin biosynthesis protein RibD [K11752; EC 3.5.4.26, 1.1.1.193]
- CCALI_01045: ABC-type oligopeptide transport system,periplasmic component [K02035]
- CCALI_01279: ABC-type dipeptide transport system, periplasmic component [K02035]
- CCALI_01044: ABC-type dipeptide/oligopeptide/nickel transport systems, permease components [K02033]
- CCALI_01280: ABC-type dipeptide/oligopeptide/nickel transport systems, permease components [K02033]
- CCALI_01043: ABC-type dipeptide/oligopeptide/nickel transport systems, permease components [K02034]
- CCALI_01281: ABC-type dipeptide/oligopeptide/nickel transport systems, permease components [K02034]
- CCALI_00169: oligopeptide/dipeptide ABC transporter,ATP-binding protein, C-terminal domain [K02031]
- CCALI_01042: oligopeptide/dipeptide ABC transporter,ATP-binding protein, C-terminal domain [K02031]
- CCALI_01041: ABC-type uncharacterized transport system,duplicated ATPase component [K02032]
- CCALI_01272: oligopeptide/dipeptide ABC transporter,ATP-binding protein, C-terminal domain [K02032]
- CCALI_00877: membrane protein insertase, YidC/Oxa1 family,C-terminal domain [K03217]
- CCALI_01832: Subtilisin-like serine proteases [K14645; EC 3.4.21.-]
- CCALI_02383: Subtilisin-like serine proteases [K14645; EC 3.4.21.-]
- CCALI_02605: protein translocase subunit secF/protein translocase subunit secD [K12257]
- CCALI_00929: protein translocase, SecG subunit [K03075]
- CCALI_02883: protein translocase subunit secY/sec61 alpha [K03076]
- CCALI_00352: protein translocase subunit secA [K03070; EC 7.4.2.8]
- CCALI_00409: signal recognition particle-docking protein FtsY [K03110]
- CCALI_02672: signal recognition particle subunit FFH/SRP54 (srp54) [K03106; EC 3.6.5.4]

The pathway described above: Quorum sensing - Chthonomonas calidirosea
KEGG pathway ccz02024
Class: Cellular Processes > Cellular community - prokaryotes

Quorum sensing (QS) is a regulatory system that allows bacteria to share information about cell density and adjust gene expression accordingly. All QS bacteria produce and release chemical signal molecules called autoinducers (AIs) that increase in concentration as a function of cell density. The most commonly studied AIs belong to one of the following three categories: acylated homoserine lactones, also referred to as AI-1, used by Gram-negative bacteria; peptide signals, used by Gram-positive bacteria; and AI-2, used by both Gram-negative and Gram-positive bacteria. QS can be divided into at least 4 steps: production of AIs by the bacterial cell; release of AIs, either actively or passively, into the surrounding environment; recognition of AIs by specific receptors; and leading to changes in gene regulation once they exceed a threshold concentration. The processes controlled by QS include virulence, competence, conjugation, antibiotic production, motility, sporulation, and biofilm formation.
